A KEGG organism pathway
Organism: Paenibacillus bovis (Prokaryotes > Bacteria > Bacilli > Paenibacillus)
Projected from a reference pathway through KEGG orthologs, so not all of it need apply to this organism.

Reaction sequence 1
(1) Acetyl-CoA + Oxaloacetate <=> Citrate. Citrate + CoA <=> Acetyl-CoA + H2O + Oxaloacetate (R00351, EC 2.3.3.1). Catalysed by citrate synthase: AR543_09865.
(2) Citrate <=> Isocitrate. Citrate <=> cis-Aconitate + H2O (R01325, EC 4.2.1.3). Catalysed by aconitate hydratase: AR543_05490. Then: Isocitrate <=> cis-Aconitate + H2O (R01900, EC 4.2.1.3). Catalysed by aconitate hydratase: AR543_05490. Alternatively: Citrate <=> Isocitrate (R01324, EC 4.2.1.3). Catalysed by aconitate hydratase: AR543_05490.
(3) Isocitrate => 2-Oxoglutarate. Isocitrate + NADP+ <=> Oxalosuccinate + NADPH + H+ (R01899, EC 1.1.1.42). Catalysed by isocitrate dehydrogenase: AR543_09870. Then: Oxalosuccinate <=> 2-Oxoglutarate + CO2 (R00268, EC 1.1.1.42). Catalysed by isocitrate dehydrogenase: AR543_09870. Alternatively: Isocitrate + NADP+ <=> 2-Oxoglutarate + CO2 + NADPH + H+ (R00267, EC 1.1.1.42). Catalysed by isocitrate dehydrogenase: AR543_09870.
(4) 2-Oxoglutarate + Enzyme N6-(lipoyl)lysine => [Dihydrolipoyllysine-residue succinyltransferase] S-succinyldihydrolipoyllysine. 2-Oxoglutarate + Thiamin diphosphate <=> 3-Carboxy-1-hydroxypropyl-ThPP + CO2 (R00621, EC 1.2.4.2). Catalysed by 2-oxoglutarate dehydrogenase E1 component: AR543_11795. Then: 3-Carboxy-1-hydroxypropyl-ThPP + Enzyme N6-(lipoyl)lysine <=> [Dihydrolipoyllysine-residue succinyltransferase] S-succinyldihydrolipoyllysine + Thiamin diphosphate (R03316, EC 1.2.4.2). Catalysed by 2-oxoglutarate dehydrogenase E1 component: AR543_11795. Alternatively: 2-Oxoglutarate + Enzyme N6-(lipoyl)lysine <=> [Dihydrolipoyllysine-residue succinyltransferase] S-succinyldihydrolipoyllysine + CO2 (R01700, EC 1.2.4.2). Catalysed by 2-oxoglutarate dehydrogenase E1 component: AR543_11795.
(5) [Dihydrolipoyllysine-residue succinyltransferase] S-succinyldihydrolipoyllysine <=> Succinyl-CoA + Enzyme N6-(dihydrolipoyl)lysine. Succinyl-CoA + Enzyme N6-(dihydrolipoyl)lysine <=> CoA + [Dihydrolipoyllysine-residue succinyltransferase] S-succinyldihydrolipoyllysine (R02570, EC 2.3.1.61). Catalysed by 2-oxoglutarate dehydrogenase E2 component (dihydrolipoamide succinyltransferase): AR543_11800.
(6) Enzyme N6-(dihydrolipoyl)lysine <=> Enzyme N6-(lipoyl)lysine. Enzyme N6-(dihydrolipoyl)lysine + NAD+ <=> Enzyme N6-(lipoyl)lysine + NADH + H+ (R07618, EC 1.8.1.4). Catalysed by dihydrolipoyl dehydrogenase: AR543_15155, AR543_16860.
(7) Succinyl-CoA <=> Succinate. ATP + Succinate + CoA <=> ADP + Orthophosphate + Succinyl-CoA (R00405, EC 6.2.1.5). Catalysed by succinyl-CoA synthetase alpha subunit: AR543_11170; succinyl-CoA synthetase beta subunit: AR543_11165.
(8) Succinate <=> Fumarate. Quinone + Succinate <=> Hydroquinone + Fumarate (R02164, EC 1.3.5.1). Catalysed by succinate dehydrogenase flavoprotein subunit: AR543_20540; succinate dehydrogenase iron-sulfur subunit: AR543_20535; succinate dehydrogenase cytochrome b subunit: AR543_20545.
(9) Fumarate <=> (S)-Malate. (S)-Malate <=> Fumarate + H2O (R01082, EC 4.2.1.2). Catalysed by fumarate hydratase, class II: AR543_10755.
(10) (S)-Malate => Oxaloacetate. (S)-Malate + NAD+ <=> Oxaloacetate + NADH + H+ (R00342, EC 1.1.1.37). Catalysed by malate dehydrogenase: AR543_09875. Alternatively: (S)-Malate + Quinone <=> Oxaloacetate + Hydroquinone (R00361, EC 1.1.5.4). Catalysed by malate dehydrogenase (quinone): AR543_02410.

Reaction sequence 2
(1) Pyruvate + Thiamin diphosphate => 2-(alpha-Hydroxyethyl)thiamine diphosphate. Pyruvate + Thiamin diphosphate <=> 2-(alpha-Hydroxyethyl)thiamine diphosphate + CO2 (R00014, EC 1.2.4.1). Catalysed by pyruvate dehydrogenase E1 component subunit alpha: AR543_15170; pyruvate dehydrogenase E1 component subunit beta: AR543_15165.
(2) 2-(alpha-Hydroxyethyl)thiamine diphosphate + Enzyme N6-(lipoyl)lysine <=> [Dihydrolipoyllysine-residue acetyltransferase] S-acetyldihydrolipoyllysine + Thiamin diphosphate (R03270, EC 1.2.4.1). Catalysed by pyruvate dehydrogenase E1 component subunit alpha: AR543_15170; pyruvate dehydrogenase E1 component subunit beta: AR543_15165.
(3) [Dihydrolipoyllysine-residue acetyltransferase] S-acetyldihydrolipoyllysine <=> Acetyl-CoA + Enzyme N6-(dihydrolipoyl)lysine. Acetyl-CoA + Enzyme N6-(dihydrolipoyl)lysine <=> CoA + [Dihydrolipoyllysine-residue acetyltransferase] S-acetyldihydrolipoyllysine (R02569, EC 2.3.1.12). Catalysed by pyruvate dehydrogenase E2 component (dihydrolipoyllysine-residue acetyltransferase): AR543_15160.
- Alternative to steps 1-3: Pyruvate => Acetyl-CoA. Pyruvate + CoA + NAD+ <=> Acetyl-CoA + CO2 + NADH + H+ (R00209, EC 1.2.1.104). Catalysed by pyruvate dehydrogenase E1 component subunit alpha: AR543_15170; pyruvate dehydrogenase E1 component subunit beta: AR543_15165; dihydrolipoyl dehydrogenase: AR543_15155, AR543_16860; pyruvate dehydrogenase E2 component (dihydrolipoyllysine-residue acetyltransferase): AR543_15160.
(4) Enzyme N6-(dihydrolipoyl)lysine <=> Enzyme N6-(lipoyl)lysine. Reaction R07618 (AR543_15155, AR543_16860), as in step 6 of reaction sequence 1.

Compounds on the reference map, across all species
Pyruvate; Acetyl-CoA; 2-Oxoglutarate; Oxaloacetate; Succinate; Thiamin diphosphate; Phosphoenolpyruvate; Succinyl-CoA; Fumarate; (S)-Malate; Citrate; Isocitrate; cis-Aconitate; 2-(alpha-Hydroxyethyl)thiamine diphosphate; Oxalosuccinate; 3-Carboxy-1-hydroxypropyl-ThPP; Enzyme N6-(lipoyl)lysine; Enzyme N6-(dihydrolipoyl)lysine; [Dihydrolipoyllysine-residue succinyltransferase] S-succinyldihydrolipoyllysine; [Dihydrolipoyllysine-residue acetyltransferase] S-acetyldihydrolipoyllysine

Name of this pathway: Citrate cycle (TCA cycle) - Paenibacillus bovis
KEGG pathway pbv00020
Class: Metabolism > Carbohydrate metabolism

The citrate cycle (TCA cycle, Krebs cycle) is an important aerobic pathway for the final steps of the oxidation of carbohydrates and fatty acids. The cycle starts with acetyl-CoA, the activated form of acetate, derived from glycolysis and pyruvate oxidation for carbohydrates and from beta oxidation of fatty acids. The two-carbon acetyl group in acetyl-CoA is transferred to the four-carbon compound of oxaloacetate to form the six-carbon compound of citrate. In a series of reactions two carbons in citrate are oxidized to CO2 and the reaction pathway supplies NADH for use in the oxidative phosphorylation and other metabolic processes. The pathway also supplies important precursor metabolites including 2-oxoglutarate. At the end of the cycle the remaining four-carbon part is transformed back to oxaloacetate. According to the genome sequence data, many organisms seem to lack genes for the full cycle, but contain genes for specific segments.

Modules complete in this genome
- Citrate cycle, first carbon oxidation, oxaloacetate => 2-oxoglutarate (M00010)
- Citrate cycle, second carbon oxidation, 2-oxoglutarate => oxaloacetate (M00011)
- Citrate cycle (TCA cycle, Krebs cycle) (M00009)
- Pyruvate oxidation, pyruvate => acetyl-CoA (M00307)

Related pathways
- Glycolysis / Gluconeogenesis; Ascorbate and aldarate metabolism; Fatty acid biosynthesis; Fatty acid degradation; Oxidative phosphorylation; Arginine biosynthesis; Alanine, aspartate and glutamate metabolism; Valine, leucine and isoleucine degradation; Tyrosine metabolism; D-Amino acid metabolism; Glyoxylate and dicarboxylate metabolism
